Vesicle trafficking > Golgi-ER retrograde trafficking > vesicle tethering > COG tethering complex > component COG8
Oryza brachyantha, MapMan bin assignment (PLAZA 5.0)

Identifier: 22.2.3.1.8
Parent bin: Vesicle trafficking > Golgi-ER retrograde trafficking > vesicle tethering > COG tethering complex

Genes assigned to this bin (1):
- LOC102720390 (conserved oligomeric Golgi complex subunit 8)
